A KEGG organism pathway
Organism: Effusibacillus dendaii (Prokaryotes > Bacteria > Bacilli > Effusibacillus)
Derived from the reference map by orthology, which does not show that the pathway is active here.

Reaction sequence 1 (genes listed for only part of it)
Step 1: Acetyl-CoA <=> Acetoacetyl-CoA. 2 Acetyl-CoA <=> CoA + Acetoacetyl-CoA (R00238, EC 2.3.1.9). Catalysed by acetyl-CoA C-acetyltransferase: thl_1 (skT53_04310), skT53_11210, skT53_12300, skT53_18240, mmgA (skT53_26210), skT53_27020, thl_2 (skT53_29940).
Step 2: Acetoacetyl-CoA + Acetyl-CoA => (S)-3-Hydroxy-3-methylglutaryl-CoA. (S)-3-Hydroxy-3-methylglutaryl-CoA + CoA <=> Acetyl-CoA + H2O + Acetoacetyl-CoA (R01978, EC 2.3.3.10). Catalysed by hydroxymethylglutaryl-CoA synthase: skT53_11220.
Step 3: (S)-3-Hydroxy-3-methylglutaryl-CoA => Acetoacetate + Acetyl-CoA. (S)-3-Hydroxy-3-methylglutaryl-CoA <=> Acetyl-CoA + Acetoacetate (R01360, EC 4.1.3.4). Catalysed by hydroxymethylglutaryl-CoA lyase: yngG (skT53_35320).
Step 4: Acetoacetate <=> (R)-3-Hydroxybutanoate. (R)-3-Hydroxybutanoate + NAD+ <=> Acetoacetate + NADH + H+ (R01361, EC 1.1.1.30). Catalysed by 3-hydroxybutyrate dehydrogenase: skT53_12980.
Step 5: From the product of step 3: Acetoacetate => Acetone. Reaction R01366. No gene is listed for this step.

Further reactions
- Acetoacetyl-CoA <=> Acetoacetate. Acetoacetyl-CoA + Acetate <=> Acetoacetate + Acetyl-CoA (R01359, EC 2.8.3.8). Catalysed by acetate CoA/acetoacetate CoA-transferase beta subunit: skT53_18250.
- Acetoacetate => Acetoacetyl-CoA. ATP + Acetoacetate + CoA <=> AMP + Diphosphate + Acetoacetyl-CoA (R01357, EC 6.2.1.16). Catalysed by acetoacetyl-CoA synthetase: skT53_04880.
- Propan-2-ol <=> Acetone. Propan-2-ol + NAD+ <=> Acetone + NADH + H+ (R10703, EC 1.1.1.-). Catalysed by NAD+-dependent secondary alcohol dehydrogenase Adh1: adh_2 (skT53_18830).
- Succinate <=> Fumarate. Quinone + Succinate <=> Hydroquinone + Fumarate (R02164, EC 1.3.5.1). Catalysed by succinate dehydrogenase flavoprotein subunit: fdrA (skT53_22510); succinate dehydrogenase flavoprotein subunit: sdhA (skT53_34930); succinate dehydrogenase iron-sulfur subunit: sdhB (skT53_34940); succinate dehydrogenase cytochrome b subunit: sdhC (skT53_34920); succinate dehydrogenase iron-sulfur subunit: frdB (skT53_22520); succinate dehydrogenase subunit C: skT53_22500.
- (R)-Malate <=> Pyruvate. (R)-Malate + NAD+ <=> Pyruvate + CO2 + NADH + H+ (R00215, EC 1.1.1.83). Catalysed by tartrate dehydrogenase/decarboxylase / D-malate dehydrogenase: ycsA (skT53_26990).
- Pyruvate => (S)-2-Acetolactate. (S)-2-Acetolactate + CO2 <=> 2 Pyruvate (R00226, EC 2.2.1.6). Catalysed by acetolactate synthase I/II/III large subunit: skT53_18770, ilvB (skT53_30960), skT53_32140; acetolactate synthase I/III small subunit: ilvH (skT53_30970).
- Pyruvate => Acetyl-CoA. 2 Reduced ferredoxin + Acetyl-CoA + CO2 + 2 H+ <=> 2 Oxidized ferredoxin + Pyruvate + CoA (R01196, EC 1.2.7.11). Catalysed by 2-oxoglutarate/2-oxoacid ferredoxin oxidoreductase subunit alpha: skT53_14120; 2-oxoglutarate/2-oxoacid ferredoxin oxidoreductase subunit beta: skT53_14130.
- Butanoyl-CoA => Crotonoyl-CoA. Butanoyl-CoA + FAD <=> FADH2 + Crotonoyl-CoA (R01175, EC 1.3.8.1). Catalysed by butyryl-CoA dehydrogenase: skT53_04330, skT53_26240.
- Butanoyl-CoA <=> Butanoic acid. Butanoyl-CoA + Acetate <=> Butanoic acid + Acetyl-CoA (R01179, EC 2.8.3.8). Catalysed by acetate CoA/acetoacetate CoA-transferase beta subunit: skT53_18250.
- Crotonoyl-CoA <=> (S)-3-Hydroxybutanoyl-CoA. (S)-3-Hydroxybutanoyl-CoA <=> Crotonoyl-CoA + H2O (R03026, EC 4.2.1.150). Catalysed by short-chain-enoyl-CoA hydratase: caiD (skT53_06120), yngF (skT53_11270), skT53_18220, crt (skT53_26230).
- (S)-3-Hydroxybutanoyl-CoA <=> Acetoacetyl-CoA. (S)-3-Hydroxybutanoyl-CoA + NAD+ <=> Acetoacetyl-CoA + NADH + H+ (R01975, EC 1.1.1.35). Catalysed by 3-hydroxyacyl-CoA dehydrogenase: skT53_15810.
- (S)-3-Hydroxybutanoyl-CoA <=> Acetoacetyl-CoA. (S)-3-Hydroxybutanoyl-CoA + NADP+ <=> Acetoacetyl-CoA + NADPH + H+ (R01976, EC 1.1.1.157). Catalysed by 3-hydroxybutyryl-CoA dehydrogenase: skT53_18060, skT53_18270, skT53_18310, hbd (skT53_26220).
- Maleic acid <=> Fumarate (R01087, EC 5.2.1.1). Catalysed by maleate isomerase: maiA (skT53_20680).
- Vinylacetyl-CoA <=> Crotonoyl-CoA (R03031, EC 5.3.3.3). Catalysed by 4-hydroxybutyryl-CoA dehydratase / vinylacetyl-CoA-Delta-isomerase: skT53_09470.
- 4-Hydroxybutyryl-CoA <=> Crotonoyl-CoA. 4-Hydroxybutyryl-CoA <=> Crotonoyl-CoA + H2O (R10782, EC 4.2.1.120). Catalysed by 4-hydroxybutyryl-CoA dehydratase / vinylacetyl-CoA-Delta-isomerase: skT53_09470.
- Succinyl-CoA <=> Succinate. Succinyl-CoA + Acetate <=> Acetyl-CoA + Succinate (R10343, EC 2.8.3.18). Catalysed by succinyl-CoA:acetate CoA-transferase: skT53_09370.

Compounds on the reference map, across all species
Pyruvate; Acetyl-CoA; L-Glutamate; 2-Oxoglutarate; Succinate; Succinyl-CoA; Fumarate; Methanol; Butanoyl-CoA; Acetoacetate; Acetone; Succinate semialdehyde; Butanoic acid; Acetoacetyl-CoA; 4-Aminobutanoate; (S)-3-Hydroxy-3-methylglutaryl-CoA; (R)-Malate; Diacetyl; (R)-Acetoin; Crotonoyl-CoA; 4-Hydroxybutanoic acid; (R)-3-Hydroxybutanoate; (S)-3-Hydroxybutanoyl-CoA; Maleic acid; Butanal; (S)-Acetoin; Propan-2-ol; Vinylacetyl-CoA; Glutaconyl-1-CoA; Butanoylphosphate; 2-Hydroxyglutarate; (R,R)-Butane-2,3-diol; (S,S)-Butane-2,3-diol; 2-Hydroxyglutaryl-CoA; (R)-3-Hydroxybutanoyl-CoA; (R)-3-((R)-3-Hydroxybutanoyloxy)butanoate; (S)-2-Acetolactate; 1-Butanol; Poly-beta-hydroxybutyrate; 3-Butynoate; 3-Butyn-1-al; 3-Butyn-1-ol; 4-Hydroxybutyryl-CoA; Methyl acetate; meso-2,3-Butanediol; Propane; Butane

Name of this pathway: Butanoate metabolism - Effusibacillus dendaii
KEGG pathway eff00650
Class: Metabolism > Carbohydrate metabolism

Related pathways
- Glycolysis / Gluconeogenesis; Citrate cycle (TCA cycle); Alanine, aspartate and glutamate metabolism; Arginine and proline metabolism; Pyruvate metabolism; Vitamin B6 metabolism
